Organism: Micromonas commoda
Source: MapMan bin assignment (PLAZA 5.0)

Component TAF5 (2):
MCO11G293, MCO11G306

Component TAF6 (1):
MCO15G350

Component TAF9 (1):
MCO04G196

Component TAF10 (1):
MCO01G145

Component TAF12 (1):
MCO01G324

MapMan bin: RNA biosynthesis > RNA polymerase II-dependent transcription > transcription co-activation > TAF module shared with SAGA/TFIId complexes
Identifier: 15.3.4.1
Parent bin: RNA biosynthesis > RNA polymerase II-dependent transcription > transcription co-activation
Child terms with annotated genes: RNA biosynthesis > RNA polymerase II-dependent transcription > transcription co-activation > TAF module shared with SAGA/TFIId complexes > component TAF5 (2); RNA biosynthesis > RNA polymerase II-dependent transcription > transcription co-activation > TAF module shared with SAGA/TFIId complexes > component TAF6 (1); RNA biosynthesis > RNA polymerase II-dependent transcription > transcription co-activation > TAF module shared with SAGA/TFIId complexes > component TAF9 (1); RNA biosynthesis > RNA polymerase II-dependent transcription > transcription co-activation > TAF module shared with SAGA/TFIId complexes > component TAF10 (1); RNA biosynthesis > RNA polymerase II-dependent transcription > transcription co-activation > TAF module shared with SAGA/TFIId complexes > component TAF12 (1)
